Glycolysis in Sphingopyxis terrae subsp. ummariensis

Class: Carbohydrate degradation. Proteins placed by automatic annotation (unreviewed entries).

Sub-pathway: D-glyceraldehyde 3-phosphate and glycerone phosphate from D-glucose
Step 2 of 4: glucose-6-phosphate isomerase (EC 5.3.1.9). Genes: pgi (SAMN06295984_0252, A0A1Y6EDQ3)
  alpha-D-glucose 6-phosphate = beta-D-fructose 6-phosphate [RHEA:11816]

Sub-pathway: D-glyceraldehyde 3-phosphate from glycerone phosphate
Step 1 of 1: triose-phosphate isomerase (EC 5.3.1.1). Genes: tpiA (SAMN06295984_0314, A0A1Y6EAZ2)
  D-glyceraldehyde 3-phosphate = dihydroxyacetone phosphate [RHEA:18585]

Sub-pathway: pyruvate from D-glyceraldehyde 3-phosphate
Step 2 of 5: phosphoglycerate kinase (EC 2.7.2.3). Genes: pgk (SAMN06295984_0077, A0A1Y6E638)
  (2R)-3-phosphoglycerate + ATP = (2R)-3-phospho-glyceroyl phosphate + ADP [RHEA:14801]
Step 3 of 5: phosphoglycerate mutase (2,3-diphosphoglycerate-dependent) (EC 5.4.2.11); phosphoglycerate mutase (2,3-diphosphoglycerate-independent) (EC 5.4.2.12). Genes: gpmA (SAMN06295984_3233, A0A1Y6G0S2)
  (2R)-2-phosphoglycerate = (2R)-3-phosphoglycerate [RHEA:15901]
Step 4 of 5: phosphopyruvate hydratase (EC 4.2.1.11). Genes: eno (SAMN06295984_1087, A0A1Y6EU34), eno (SAMN06295984_1532, A0A1Y6FMF6)
  (2R)-2-phosphoglycerate = phosphoenolpyruvate + H2O [RHEA:10164]
Step 5 of 5: pyruvate kinase (EC 2.7.1.40). Genes: SAMN06295984_1571 (A0A1Y6FN43)
  pyruvate + ATP = phosphoenolpyruvate + ADP + H(+) [RHEA:18157]

Not placed at a step:
Other members. Genes: SAMN06295984_0076 (A0A1Y6E636)
